AGORA2 Olsenella profusa F019501: Galactose metabolism
Organism: Olsenella profusa F019501
9 reactions and 11 genes.
Reactions are grouped by the subsystem they have in other AGORA2 strains.

- H2O + Lactose 6-phosphate <=> 6-Phospho-D-galactose + D-glucose in the cytoplasm. 6-phospho-beta-galactosidase (EC 3.2.1.85), no gene assigned.
- H2O + Lactose 6-phosphate <=> 6-Phospho-D-galactose + beta D-glucose in the cytoplasm. 6-phospho-beta-galactosidase (EC 3.2.1.85), encoded by g.207382.CDS.1408. MetaNetX MNXR59466.
- 6-Phospho-D-galactose <=> D-Tagatose 6-phosphate in the cytoplasm. galactose-6-phosphate isomerase (EC 5.3.1.26), encoded by g.207382.CDS.1224 or g.207382.CDS.1766 or g.207382.CDS.1397. MetaNetX MNXR55526.
- ATP + D-Galactose => ADP + D-galactopyranose 1-phosphate + H+ in the cytoplasm. Galactokinase (EC 2.7.1.6), encoded by g.207382.CDS.459. MetaNetX MNXR32659.
- D-galactopyranose 1-phosphate + H+ + UTP <=> Diphosphate + UDP-D-galactose(2-) in the cytoplasm. Galactose-1-Phosphate Uridylyltransferase (EC 2.7.7.10, 2.7.7.64), encoded by g.207382.CDS.573. Rhea 14212; KEGG R00502; MetaNetX MNXR100014.
- UDPglucose <=> UDP-D-galactose(2-) in the cytoplasm. UDPglucose 4-Epimerase (EC 5.1.3.2), encoded by g.207382.CDS.1011 or g.207382.CDS.55. KEGG R00291; MetaNetX MNXR105057.
- D-galactopyranose 1-phosphate + UDPglucose <=> D-Glucose 1-phosphate + UDP-D-galactose(2-) in the cytoplasm. UDPglucose-Hexose-1-Phosphate Uridylyltransferase (EC 2.7.7.12), no gene assigned. KEGG R00955; MetaNetX MNXR105090.
- D-Glucose 1-phosphate + H+ + UTP <=> Diphosphate + UDPglucose in the cytoplasm. UTP-Glucose-1-Phosphate Uridylyltransferase (EC 2.7.7.9), encoded by g.207382.CDS.787. MetaNetX MNXR69105.
- D-Tagatose 1,6-biphosphate <=> Dihydroxyacetone phosphate + Glyceraldehyde 3-phosphate in the cytoplasm. Tagatose-bisphosphate aldolase (EC 4.1.2.40), encoded by g.207382.CDS.974 or g.207382.CDS.1537. MetaNetX MNXR51075.